Organism: Paramixta manurensis. Proteins placed by automatic annotation (unreviewed entries).

Sub-pathway: KDO(2)-lipid A from CMP-3-deoxy-D-manno-octulosonate and lipid IV(A)
Step 3 of 4: Kdo2-lipid IVA acyltransferase (EC 2.3.1.241). Genes: lpxL (PMPD1_1788, A0A6M8U7N7)
  an alpha-Kdo-(2->4)-alpha-Kdo-(2->6)-lipid IVA + a fatty acyl-[ACP] = an alpha-Kdo-(2->4)-alpha-Kdo-(2->6)-(acyl)-lipid IVA + holo-[ACP] [RHEA:69396]
Step 4 of 4: acyl-Kdo2-lipid IVA acyltransferase (EC 2.3.1.243). Genes: lpxM (PMPD1_2542, A0A6M8UD07)
  an alpha-Kdo-(2->4)-alpha-Kdo-(2->6)-(acyl)-lipid IVA + a fatty acyl-[ACP] = an alpha-Kdo-(2->4)-alpha-Kdo-(2->6)-lipid A + holo-[ACP] [RHEA:69400]

Not placed at a step:
Other members. Genes: acpP (PMPD1_1826, A0A6M8U7Q7)

Pathway: KDO(2)-lipid A biosynthesis (glycolipid biosynthesis) in Paramixta manurensis.
